Protein modification > phosphorylation > protein tyrosine phosphatase (PTP) superfamily > classical PTP phosphatase
Cenchrus purpureus, MapMan bin assignment (PLAZA 5.0)

Identifier: 18.4.24.1
Parent bin: Protein modification > phosphorylation > protein tyrosine phosphatase (PTP) superfamily

Genes assigned to this bin (10):
GWHGAORA040366, GWHGAORA040046, GWHGAORA042675, GWHGAORA005251, GWHGAORA042674, GWHGAORA005294, GWHGAORA011208, GWHGAORA030328, GWHGAORA042693, GWHGAORA042695
